Gut microbiome atlas model msp_0612: Aminoacyl-tRNA biosynthesis
Organism: unclassified Oscillospiraceae (metagenomic species pangenome msp_0612)
18 reactions.
The model file names no subsystems; reactions are grouped by the subsystem or pathway that their identifiers have in BiGG, VMH, KEGG or MetaCyc, so a group may be only a fragment of its pathway.

reaction | equation | compartment | EC | gene rule | PMID
rxn06280: L-Tyrosine:tRNA(Tyr) ligase (AMP-forming) | ATP + H+ + L-Tyrosine + tRNA(Tyr) → PPi + AMP + L-Tyrosyl-tRNA(Tyr) | cytosol | 6.1.1.1 | - | -
rxn06300: L-Alanine:tRNA(Ala) ligase (AMP-forming) | ATP + L-Alanine + H+ + tRNA(Ala) → PPi + AMP + L-Alanyl-tRNA | cytosol | 6.1.1.7 | - | -
rxn06432: L-Arginine:tRNA(Arg) ligase (AMP-forming) | ATP + L-Arginine + H+ + tRNA(Arg) → PPi + AMP + L-Arginyl-tRNA | cytosol | 6.1.1.19 | - | -
rxn06434: L-Asparagine:tRNA(Asn) ligase (AMP-forming) | ATP + H+ + L-Asparagine + tRNA(Asn) → PPi + AMP + Asn-tRNA(Asn) | cytosol | 6.1.1.22 | - | -
rxn06435: L-Cysteine:tRNA(Cys) ligase (AMP-forming) | ATP + H+ + L-Cysteine + tRNA(Cys) → PPi + AMP + L-Cysteinyl-tRNA(Cys) | cytosol | 6.1.1.16 | - | -
rxn06437: L-Glutamine:tRNA(Gln) ligase (AMP-forming) | ATP + L-Glutamine + H+ + tRNA(Gln) → PPi + AMP + Gln-tRNA(Gln) | cytosol | 6.1.1.18 | - | -
rxn06438: Glycine:tRNA(Gly) ligase (AMP-forming) | ATP + Glycine + H+ + tRNA(Gly) → PPi + AMP + Glycyl-tRNA(Gly) | cytosol | 6.1.1.14 | - | -
rxn06439: L-Histidine:tRNA(His) ligase (AMP-forming) | ATP + H+ + L-Histidine + tRNA(His) → PPi + AMP + L-Histidyl-tRNA(His) | cytosol | 6.1.1.21 | - | -
rxn06440: L-Isoleucine:tRNA(Ile) ligase (AMP-forming) | ATP + H+ + L-Isoleucine + tRNA(Ile) → PPi + AMP + L-Isoleucyl-tRNA(Ile) | cytosol | 6.1.1.5 | - | -
rxn06441: L-Leucine:tRNA(Leu) ligase (AMP-forming) | ATP + H+ + L-Leucine + tRNA(Leu) → PPi + AMP + L-Leucyl-tRNA | cytosol | 6.1.1.4 | - | -
rxn06443: L-Methionine:tRNAMet ligase (AMP-forming) | ATP + L-Methionine + H+ + tRNA(Met) → PPi + AMP + L-Methionyl-tRNA | cytosol | 6.1.1.10 | - | -
rxn06444: L-Phenylalanine:tRNA(Ala) ligase (AMP-forming) | ATP + L-Phenylalanine + H+ + tRNA(Phe) → PPi + AMP + L-Phenylalanyl-tRNA(Phe) | cytosol | 6.1.1.20 | - | -
rxn06445: L-Proline:tRNA(Pro) ligase (AMP-forming) | ATP + H+ + L-Proline + tRNA(Pro) → PPi + AMP + L-Prolyl-tRNA(Pro) | cytosol | 6.1.1.15 | - | -
rxn06446: L-Serine:tRNA(Ser) ligase (AMP-forming) | ATP + L-Serine + tRNA(Ser) → PPi + AMP + L-Seryl-tRNA(Ser) | cytosol | 6.1.1.11 | - | -
rxn06447: L-Threonine:tRNA(Thr) ligase (AMP-forming) | ATP + L-Threonine + tRNA(Thr) → PPi + AMP + L-Threonyl-tRNA(Thr) | cytosol | 6.1.1.3 | - | -
rxn06448: L-Tryptophan -tRNA(Trp) ligase (AMP-forming) | ATP + L-Tryptophan + H+ + tRNA(Trp) → PPi + AMP + L-Tryptophanyl-tRNA(Trp) | cytosol | 6.1.1.2 | - | -
rxn06449: L-Valine:tRNAVal ligase (AMP-forming) | ATP + H+ + L-Valine + tRNA(Val) → PPi + AMP + L-Valyl-tRNA(Val) | cytosol | 6.1.1.9 | - | -
rxn06936: L-Aspartate:tRNA(Asp) ligase (AMP-forming) | ATP + L-Aspartate + H+ + tRNA(Asp) → PPi + AMP + L-Aspartyl-tRNA(Asp) | cytosol | 6.1.1.12, 6.1.1.23 | - | -